Starch and sucrose metabolism - Debaryomyces hansenii
KEGG pathway dha00500
Organism: Debaryomyces hansenii (Eukaryotes > Fungi > Ascomycetes > Pichiomycetes)
Genes are placed on KEGG's reference pathway by orthology. The organism may not use every step.
Class: Metabolism > Carbohydrate metabolism

## Glycogen biosynthesis, glucose-1P => glycogen/starch (module M00854, complete in this genome)
Step 1: D-Glucose 1-phosphate => UDP-glucose. UTP + D-Glucose 1-phosphate <=> Diphosphate + UDP-glucose (R00289, EC 2.7.7.9). Catalysed by UTP--glucose-1-phosphate uridylyltransferase: DEHA2G22990g.
Step 2: UDP-glucose => Amylose. UDP-glucose + Amylose <=> UDP + Amylose (R00292, EC 2.4.1.11). Catalysed by glycogen synthase: DEHA2B05896g; glycogenin: DEHA2D15070g, DEHA2F17138g.
Step 3: From the substrate of step 1: D-Glucose 1-phosphate => ADP-glucose. Reaction R00948. No gene is listed for this step.
Step 4: ADP-glucose => Amylose. Reaction R02421. No gene is listed for this step.
Step 5: Amylose <=> Starch (R02110, EC 2.4.1.18). Catalysed by 1,4-alpha-glucan branching enzyme: DEHA2B01672g.

## Glycogen degradation, glycogen => glucose-6P (module M00855, complete in this genome)
Step 1: Starch => D-Glucose 1-phosphate. Starch + Orthophosphate <=> Amylose + D-Glucose 1-phosphate (R02111, EC 2.4.1.1). Catalysed by glycogen phosphorylase: DEHA2F22374g; glycogen debranching enzyme: DEHA2C06864g.
Step 2: D-Glucose 1-phosphate <=> D-Glucose 6-phosphate (R08639, EC 5.4.2.2). Catalysed by phosphoglucomutase: DEHA2C05258g, DEHA2F03036g.

## Further reactions
- D-Glucose => D-Glucose 6-phosphate. ATP + D-Glucose <=> ADP + D-Glucose 6-phosphate (R00299, EC 2.7.1.1). Catalysed by hexokinase: DEHA2E06556g, DEHA2F13992g, DEHA2F24618g.
- alpha,alpha-Trehalose => D-Glucose. alpha,alpha-Trehalose + H2O <=> 2 D-Glucose (R00010, EC 3.2.1.28). Catalysed by alpha,alpha-trehalase: DEHA2B02618g; alpha,alpha-trehalase: DEHA2D14498g.
- D-Glucose 6-phosphate <=> D-Fructose 6-phosphate (R00771, EC 5.3.1.9). Catalysed by glucose-6-phosphate isomerase: DEHA2F13156g.
- UDP-glucose + D-Glucose 6-phosphate => alpha,alpha'-Trehalose 6-phosphate. UDP-glucose + alpha-D-Glucose 6-phosphate <=> UDP + alpha,alpha'-Trehalose 6-phosphate (R02737, EC 2.4.1.15). Catalysed by trehalose 6-phosphate synthase: DEHA2E21956g; trehalose 6-phosphate synthase/phosphatase: DEHA2G12452g.
- alpha,alpha'-Trehalose 6-phosphate => alpha,alpha-Trehalose. alpha,alpha'-Trehalose 6-phosphate + H2O <=> alpha,alpha-Trehalose + Orthophosphate (R02778, EC 3.1.3.12). Catalysed by trehalose 6-phosphate synthase/phosphatase: DEHA2G12452g.
- Cellobiose => D-Glucose. Cellobiose + H2O <=> 2 D-Glucose (R00306, EC 3.2.1.21). Catalysed by beta-glucosidase: DEHA2B07458g, DEHA2E02772g, DEHA2G06534g.
- Cellodextrin => Cellobiose + D-Glucose. Cellodextrin + (n-2) H2O <=> (n-2) D-Glucose + Cellobiose (R02887, EC 3.2.1.21). Catalysed by beta-glucosidase: DEHA2B07458g, DEHA2E02772g, DEHA2G06534g.
- Starch => D-Glucose. Starch + H2O <=> D-Glucose + Starch (R01790, EC 3.2.1.3). Catalysed by glucoamylase: DEHA2A12254g.
- Maltose => D-Glucose. Maltose + H2O <=> 2 D-Glucose (R00028, EC 3.2.1.20). Catalysed by alpha-glucosidase: DEHA2D03190g, DEHA2E00528g.
- Dextrin => D-Glucose. Dextrin + H2O <=> D-Glucose + Dextrin (R01791, EC 3.2.1.10, 3.2.1.3). Catalysed by glucoamylase: DEHA2A12254g; oligo-1,6-glucosidase: DEHA2A13882g.
- Sucrose => D-Glucose + D-Fructose. Sucrose + H2O <=> D-Fructose + D-Glucose (R00801, EC 3.2.1.10, 3.2.1.20, 3.2.1.26). Catalysed by oligo-1,6-glucosidase: DEHA2A13882g; alpha-glucosidase: DEHA2D03190g, DEHA2E00528g; beta-fructofuranosidase: DEHA2F26818g.
- D-Fructose => D-Fructose 6-phosphate. ATP + D-Fructose <=> ADP + D-Fructose 6-phosphate (R00760, EC 2.7.1.1). Catalysed by hexokinase: DEHA2E06556g, DEHA2F13992g, DEHA2F24618g.
- Sucrose 6-phosphate => D-Fructose + D-Glucose 6-phosphate. Sucrose 6-phosphate + H2O <=> D-Fructose + D-Glucose 6-phosphate (R03921, EC 3.2.1.26). Catalysed by beta-fructofuranosidase: DEHA2F26818g.
- Isomaltose => D-Glucose. Isomaltose + H2O <=> alpha-D-Glucose + D-Glucose (R01718, EC 3.2.1.10). Catalysed by oligo-1,6-glucosidase: DEHA2A13882g.
- UDP-glucose => 1,3-beta-D-Glucan. UDP-glucose + 1,3-beta-D-Glucan <=> UDP + 1,3-beta-D-Glucan (R03118, EC 2.4.1.34). Catalysed by 1,3-beta-glucan synthase: DEHA2A07326g, DEHA2C01870g.
- 1,3-beta-D-Glucan => D-Glucose. 1,3-beta-D-Glucan + H2O <=> D-Glucose + 1,3-beta-D-Glucan (R00308, EC 3.2.1.58). Catalysed by glucan 1,3-beta-glucosidase: DEHA2D08426g, DEHA2F01276g, DEHA2F01452g, DEHA2G18766g.
- beta-D-Glucoside => D-Glucose. beta-D-Glucoside + H2O <=> D-Glucose + ROH (R03527, EC 3.2.1.21). Catalysed by beta-glucosidase: DEHA2B07458g, DEHA2E02772g, DEHA2G06534g.

## Other genes on the map
- DEHA2F06710g: DEHA2F06710p [K22337]

## Modules complete in this genome
- Glycogen degradation, glycogen => glucose-6P (M00855)
- Glycogen biosynthesis, glucose-1P => glycogen/starch (M00854)
